# Protein biosynthesis > ribosome biogenesis > small ribosomal subunit (SSU) > SSU proteome > component RPS7

Organism: Setaria italica
Source: MapMan bin assignment (PLAZA 5.0)

Genes assigned to this bin (3):
- Seita.3G280800
- Seita.9G248800
- Seita.9G437500

Identifier: 17.1.3.1.8
Parent bin: Protein biosynthesis > ribosome biogenesis > small ribosomal subunit (SSU) > SSU proteome
